Phenylacetate degradation in Deinococcus psychrotolerans

Class: Aromatic compound metabolism. Proteins placed by automatic annotation (unreviewed entries).

Member: phenylacetate--CoA ligase (EC 6.2.1.30). Genes: EHF33_17395 (A0A3G8YSF7)
  2-phenylacetate + ATP + CoA = phenylacetyl-CoA + AMP + diphosphate [RHEA:20956]
